Acetyl-CoA biosynthesis in Saccharopolyspora karakumensis

Class: Metabolic intermediate biosynthesis. Proteins placed by automatic annotation (unreviewed entries).

Sub-pathway: acetyl-CoA from acetate
Step 1 of 2: acetate kinase (EC 2.7.2.1). Genes: ackA (E1202_24475, A0A4V2YW32)
  acetate + ATP = acetyl phosphate + ADP [RHEA:11352]
